Organism: Phaeoacremonium minimum UCRPA7. Proteins placed by automatic annotation (unreviewed entries).

Sub-pathway: L-serine from 3-phospho-D-glycerate
Step 1 of 3: phosphoglycerate dehydrogenase (EC 1.1.1.95). Genes: UCRPA7_4617 (R8BKM3)
  (2R)-3-phosphoglycerate + NAD(+) = 3-phosphooxypyruvate + NADH + H(+) [RHEA:12641]
Step 2 of 3: phosphoserine transaminase (EC 2.6.1.52). Genes: UCRPA7_7830 (R8BBL2)
  O-phospho-L-serine + 2-oxoglutarate = 3-phosphooxypyruvate + L-glutamate [RHEA:14329]
  4-(phosphooxy)-L-threonine + 2-oxoglutarate = (R)-3-hydroxy-2-oxo-4-phosphooxybutanoate + L-glutamate [RHEA:16573]

Not placed at a step:
Other members. Genes: UCRPA7_5476 (R8BIH1)

Pathway: L-serine biosynthesis (amino-acid biosynthesis) in Phaeoacremonium minimum UCRPA7.
